Organism: Homo sapiens

Predicted complexes listed under this subunit:
- WDR62, [this subunit], MAPK9 [hu.MAP2]
- [this subunit], MAPK9, DUSP8, STK11IP [hu.MAP3]
- WDR62, [this subunit], MAPK9, DUSP8 [hu.MAP, hu.MAP2]
- [this subunit], MAPK9, DUSP8, FAM110D, ACBD6 [hu.MAP3]
- KCNAB3, [this subunit], MAPK9, DUSP8, KCTD14 [hu.MAP3]

Subunit: MAPK8